Organism: Clarias magur. Proteins placed by automatic annotation (unreviewed entries).

Sub-pathway: acetoacetate and fumarate from L-phenylalanine
Step 1 of 6: phenylalanine 4-monooxygenase (EC 1.14.16.1). Genes: pah (DAT39_019503, A0A8J4U4R0)
  (6R)-L-erythro-5,6,7,8-tetrahydrobiopterin + L-phenylalanine + O2 = (4aS,6R)-4a-hydroxy-L-erythro-5,6,7,8-tetrahydrobiopterin + L-tyrosine [RHEA:20273]
Step 4 of 6: homogentisate 1,2-dioxygenase (EC 1.13.11.5). Genes: hgd (DAT39_016981, A0A8J4TM74)
  homogentisate + O2 = 4-maleylacetoacetate + H(+) [RHEA:15449]
Step 5 of 6: maleylacetoacetate isomerase (EC 5.2.1.2). Genes: gstz1 (DAT39_000557, A0A8J5CFS3)
  4-maleylacetoacetate = 4-fumarylacetoacetate [RHEA:14817]
Step 6 of 6: fumarylacetoacetase (EC 3.7.1.2). Genes: fah (DAT39_004082, A0A8J4X8Z8)
  4-fumarylacetoacetate + H2O = acetoacetate + fumarate + H(+) [RHEA:10244]

Pathway: L-phenylalanine degradation (amino-acid degradation) in Clarias magur.
